One subsystem of 16bestgem Nannochloropsis gaditana, a genome-scale metabolic model of Microchloropsis gaditana: 4 reactions and 6 genes.

- arsenate + glutathione + a reduced glutaredoxin + 2 H+ => arsenous acid + a [glutaredoxin]-glutathione disulfide + H2O in the cytosol. arsenate reductase, encoded by (Naga_100312g9) or (Naga_100351g2).
- arsenous acid + 3 glutathione => arsenic triglutathione + 3 H2O in the cytosol. RXN-21019, no gene assigned.
- ATP [cytosol] + arsenic triglutathione [cytosol] + H2O [cytosol] => ADP [cytosol] + arsenic triglutathione [extracellular] + phosphate [cytosol] + H+ [cytosol]. multidrug resistance-associated protein 1, encoded by (Naga_100003g89) or (Naga_100094g8) or (Naga_100216g2) or (Naga_100009g72).
- arsenous acid <=> arsenite + H+ in the cytosol. RXN-22315, no gene assigned.

Subsystem: arsenic detoxification (yeast)